Inositol phosphate metabolism - Latilactobacillus sakei subsp. sakei
KEGG pathway lsa00562
Organism: Latilactobacillus sakei subsp. sakei (Prokaryotes > Bacteria > Bacilli > Latilactobacillus)
Derived from the reference map by orthology, which does not show that the pathway is active here.
Class: Metabolism > Carbohydrate metabolism

## Reactions
- 1D-myo-Inositol 3-phosphate => myo-Inositol. 1D-myo-Inositol 3-phosphate + H2O <=> myo-Inositol + Orthophosphate (R01187, EC 3.1.3.25). Catalysed by myo-inositol-1(or 4)-monophosphatase: LCA_1080.
- Inositol 1-phosphate => myo-Inositol. Inositol 1-phosphate + H2O <=> myo-Inositol + Orthophosphate (R01185, EC 3.1.3.25). Catalysed by myo-inositol-1(or 4)-monophosphatase: LCA_1080.
- Glycerone phosphate => D-Glyceraldehyde 3-phosphate. D-Glyceraldehyde 3-phosphate <=> Glycerone phosphate (R01015, EC 5.3.1.1). Catalysed by triosephosphate isomerase (TIM): tpi (LCA_0606).
- myo-Inositol 4-phosphate => myo-Inositol. myo-Inositol 4-phosphate + H2O <=> myo-Inositol + Orthophosphate (R01186, EC 3.1.3.25). Catalysed by myo-inositol-1(or 4)-monophosphatase: LCA_1080.
